Organism: Hyphomonas adhaerens MHS-3. Proteins placed by automatic annotation (unreviewed entries).

Sub-pathway: L-valine from pyruvate
Step 1 of 4: acetolactate synthase (EC 2.2.1.6). Genes: ilvH (HAD_01800, A0A069E341), HAD_01790 (A0A069E8M1)
  2 pyruvate + H(+) = (2S)-2-acetolactate + CO2 [RHEA:25249]
Step 2 of 4: ketol-acid reductoisomerase (NADP(+)) (EC 1.1.1.86); ketol-acid reductoisomerase [NAD(P)(+)] (EC 1.1.1.383). Genes: ilvC (HAD_01810, A0A069E2P6)
  (2R)-2,3-dihydroxy-3-methylbutanoate + NADP(+) = (2S)-2-acetolactate + NADPH + H(+) [RHEA:22068]
  (2R,3R)-2,3-dihydroxy-3-methylpentanoate + NADP(+) = (S)-2-ethyl-2-hydroxy-3-oxobutanoate + NADPH + H(+) [RHEA:13493]
Step 3 of 4: dihydroxy-acid dehydratase (EC 4.2.1.9). Genes: ilvD (HAD_14377, A0A069E0S5)
  (2R,3R)-2,3-dihydroxy-3-methylpentanoate = (S)-3-methyl-2-oxopentanoate + H2O [RHEA:27694]
  (2R)-2,3-dihydroxy-3-methylbutanoate = 3-methyl-2-oxobutanoate + H2O [RHEA:24809]
Step 4 of 4: branched-chain-amino-acid transaminase (EC 2.6.1.42). Genes: ilvE (HAD_07130, A0A069E5S8)
  L-isoleucine + 2-oxoglutarate = (S)-3-methyl-2-oxopentanoate + L-glutamate [RHEA:24801]
  L-valine + 2-oxoglutarate = 3-methyl-2-oxobutanoate + L-glutamate [RHEA:24813]
  L-leucine + 2-oxoglutarate = 4-methyl-2-oxopentanoate + L-glutamate [RHEA:18321]

Pathway: L-valine biosynthesis (amino-acid biosynthesis) in Hyphomonas adhaerens MHS-3.
